Receptor: CD27
Organism: Sus scrofa

Ligands in cell-cell communication lists:
CD70 (CD70 antigen): listed by ConnectomeDB2025; inferred from the human pair; PMID 15723067, 7479974, 8120384, 8186199, 9767422, 9862673